Glycolate biosynthesis in Pararhodobacter marinus

Class: Organic acid metabolism. Proteins placed by automatic annotation (unreviewed entries).

Sub-pathway: glycolate from 2-phosphoglycolate
Step 1 of 1: phosphoglycolate phosphatase (EC 3.1.3.18). Genes: gph (C4N9_02170, A0A2U2CIW6)
  2-phosphoglycolate + H2O = glycolate + phosphate [RHEA:14369]
